Pyrimidine metabolism in Mizugakiibacter sediminis skMP5
Subsystem of EMBL GEMs Mizugakiibacter sediminis skMP5, a genome-scale metabolic model of Mizugakiibacter sediminis skMP5. It holds 3 reactions and 2 genes.
The model file names no subsystems; reactions are grouped by the subsystem or pathway that their identifiers have in BiGG, VMH, KEGG or MetaCyc, so a group may be only a fragment of its pathway.

- DCMP + H+ + H2O <=> DUMP + Ammonium in the cytosol. DCMP deaminase (EC 3.5.4.12), encoded by WP_062538001.1.
- CTP + H+ + H2O => Ammonium + UTP in the cytosol. DCTP deaminase (EC 3.5.4.13), encoded by WP_062535232.1.
- ITP + Uridine => H+ + IDP + UMP in the cytosol. Uridine kinase (ITP:Uridine) (EC 2.7.1.48), no gene assigned.